One subsystem of 70346.7 (emmamglass/ProbioticsAndWomensHealth), a genome-scale metabolic model of Acinetobacter variabilis: 9 reactions and 10 genes.
The model file names no subsystems; reactions are grouped by the subsystem or pathway that their identifiers have in BiGG, VMH, KEGG or MetaCyc, so a group may be only a fragment of its pathway.
Gene identifiers with a prefix, such as asj:AsACE_CH00157, appear to be sequence matches in KEGG and can belong to other species.

1. ATP:propanoate adenyltransferase, EC 6.2.1.1, 6.2.1.17
   Propionate + ATP -> Propionyladenylate + PPi  (cytosol)
   Genes: asj:AsACE_CH00157 or alw:FOB21_02715

2. Propionyladenylate:Coa Propionyltransferase, EC 6.2.1.1, 6.2.1.17
   CoA + Propionyladenylate <-> AMP + H+ + Propionyl-CoA  (cytosol)
   Genes: asj:AsACE_CH00157 or alw:FOB21_02715

3. Propanoyl-Coa:Oxaloacetate C-Propanoyltransferase, EC 2.3.3.5, 4.1.3.31
   H2O + Oxaloacetate + Propionyl-CoA -> 2-Methylcitrate + CoA + H+  (cytosol)
   Genes: alw:FOB21_01120

4. 2-oxobutanoate:ferredoxin 2-oxidoreductase (CoA-propanoylating), EC 1.2.7.1, 1.2.7.2
   CoA + 2-Oxobutyrate + 2 Oxidizedferredoxin <-> CO2 + H+ + Propionyl-CoA + 2 Reducedferredoxin  (cytosol)
   Genes: mok:Metok_0942

5. PTAALT-RXN, EC 2.3.1.-, 2.3.1.222, 2.3.1.8
   Phosphate + Propionyl-CoA <-> CoA + Propionyl phosphate  (cytosol)
   Genes: att:AMQ28_05490

6. ATP:propanoate phosphotransferase, EC 2.7.2.1, 2.7.2.15
   ATP + Propionate <-> Propionyl phosphate + ADP  (cytosol)
   Genes: achr:C2U31_11105 or asj:AsACE_CH00444

7. 2-Methylisocitrate Dehydratase, EC 4.2.1.99
   cis-2-Methylaconitate + H2O <-> Methylisocitrate  (cytosol)
   Genes: asj:AsACE_CH01618

8. (2S,3R)-3-Hydroxybutane-1,2,3-tricarboxylate pyruvate-lyase, EC 4.1.3.30
   Methylisocitrate <-> Pyruvate + Succinate  (cytosol)
   Genes: arj:DOM24_05640

9. 1-Aminocyclopropane-1-Carboxylate Deaminase, EC 3.5.99.7, 4.1.99.4-
   1-Aminocyclopropane-1-carboxylate + H2O <-> NH3 + 2-Oxobutyrate  (cytosol)
   Genes: alw:FOB21_06155

Genes: asj:AsACE_CH00157, alw:FOB21_02715, achr:C2U31_11105, asj:AsACE_CH00444, asj:AsACE_CH01618, alw:FOB21_01120, alw:FOB21_06155, arj:DOM24_05640, mok:Metok_0942, att:AMQ28_05490

Subsystem: Propanoate metabolism